Organism: Solanum tuberosum
Source: MapMan bin assignment (PLAZA 5.0)

Genes assigned to this bin (2):
- LOC102593182 (ubiquitin carboxyl-terminal hydrolase 12)
- LOC102602101 (ubiquitin carboxyl-terminal hydrolase 13-like)

MapMan bin: Protein homeostasis > ubiquitin-proteasome system > ubiquitin-fold protein deconjugation > ubiquitin deconjugation > UBP deubiquitinase activities > deubiquitinase (UBP12-13)
Identifier: 19.2.3.1.1.5
Parent bin: Protein homeostasis > ubiquitin-proteasome system > ubiquitin-fold protein deconjugation > ubiquitin deconjugation > UBP deubiquitinase activities
